Fbxw7
Organism: Mus musculus (translated from human by orthology)
Identifier: Q8VBV4
Protein name: F-box/WD repeat-containing protein 7

Regulation collected from pathway and interaction resources:
Phosphorylation at Ser98 by Plk2 [SIGNOR; PMID 22399798]
Phosphorylation at Ser149 by Akt1 [SIGNOR; PMID 21620836]; Sgk1 [SIGNOR; PMID 21147854]